Organism: Marchantia polymorpha
Source: MapMan bin assignment (MapMan store resource 538)

Genes assigned to this bin (1):
- mapoly0053s0066

MapMan bin: Carbohydrate metabolism > starch metabolism > degradation > phosphorylation > regulatory protein (LESV)
Identifier: 3.2.3.1.4
Parent bin: Carbohydrate metabolism > starch metabolism > degradation > phosphorylation
